(S)-3-hydroxy-3-methylglutaryl-CoA degradation in Schizopora paradoxa

Class: Metabolic intermediate metabolism. Proteins placed by automatic annotation (unreviewed entries).

Sub-pathway: acetoacetate from (S)-3-hydroxy-3-methylglutaryl-CoA
Step 1 of 1: hydroxymethylglutaryl-CoA lyase (EC 4.1.3.4). Genes: SCHPADRAFT_829405 (A0A0H2RKW5)
  (3S)-3-hydroxy-3-methylglutaryl-CoA = acetoacetate + acetyl-CoA [RHEA:24404]
